Organism: Marchantia polymorpha
Source: MapMan bin assignment (MapMan store resource 538)

Genes assigned to this bin (1):
- mapoly0060s0047

MapMan bin: External stimuli response > virus > virus infection > resistance factor (BTR1)
Identifier: 26.11.3.2
Parent bin: External stimuli response > virus > virus infection
